# Histidine metabolism - Comamonas flocculans
KEGG pathway cof00340
Organism: Comamonas flocculans (Prokaryotes > Bacteria > Betaproteobacteria > Comamonas)
Projected from a reference pathway through KEGG orthologs, so not all of it need apply to this organism.
Class: Metabolism > Amino acid metabolism

Histidine biosynthesis, PRPP => histidine (module M00026, complete in this genome)
(1) 5-Phospho-alpha-D-ribose 1-diphosphate <=> 1-(5-Phospho-D-ribosyl)-ATP. 1-(5-Phospho-D-ribosyl)-ATP + Diphosphate <=> ATP + 5-Phospho-alpha-D-ribose 1-diphosphate (R01071, EC 2.4.2.17). Catalysed by ATP phosphoribosyltransferase: FOZ74_01540; ATP phosphoribosyltransferase regulatory subunit: FOZ74_13710.
(2) 1-(5-Phospho-D-ribosyl)-ATP => Phosphoribosyl-AMP. 1-(5-Phospho-D-ribosyl)-ATP + H2O <=> Phosphoribosyl-AMP + Diphosphate (R04035, EC 3.6.1.31). Catalysed by phosphoribosyl-ATP pyrophosphohydrolase: FOZ74_13870.
(3) Phosphoribosyl-AMP => 5-(5-Phospho-D-ribosylaminoformimino)-1-(5-phosphoribosyl)-imidazole-4-carboxamide. Phosphoribosyl-AMP + H2O <=> 5-(5-Phospho-D-ribosylaminoformimino)-1-(5-phosphoribosyl)-imidazole-4-carboxamide (R04037, EC 3.5.4.19). Catalysed by phosphoribosyl-AMP cyclohydrolase: hisI (FOZ74_13865).
(4) 5-(5-Phospho-D-ribosylaminoformimino)-1-(5-phosphoribosyl)-imidazole-4-carboxamide <=> N-(5'-Phospho-D-1'-ribulosylformimino)-5-amino-1-(5''-phospho-D-ribosyl)-4-imidazolecarboxamide (R04640, EC 5.3.1.16). Catalysed by phosphoribosylformimino-5-aminoimidazole carboxamide ribotide isomerase: hisA (FOZ74_13850).
(5) N-(5'-Phospho-D-1'-ribulosylformimino)-5-amino-1-(5''-phospho-D-ribosyl)-4-imidazolecarboxamide => D-erythro-1-(Imidazol-4-yl)glycerol 3-phosphate. N-(5'-Phospho-D-1'-ribulosylformimino)-5-amino-1-(5''-phospho-D-ribosyl)-4-imidazolecarboxamide + L-Glutamine <=> D-erythro-1-(Imidazol-4-yl)glycerol 3-phosphate + 1-(5'-Phosphoribosyl)-5-amino-4-imidazolecarboxamide + L-Glutamate (R04558, EC 4.3.2.10). Catalysed by imidazole glycerol-phosphate synthase subunit HisF: FOZ74_09615, hisF (FOZ74_13860); imidazole glycerol-phosphate synthase subunit HisH: hisH (FOZ74_09610), hisH (FOZ74_13845).
(6) D-erythro-1-(Imidazol-4-yl)glycerol 3-phosphate => 3-(Imidazol-4-yl)-2-oxopropyl phosphate. D-erythro-1-(Imidazol-4-yl)glycerol 3-phosphate <=> 3-(Imidazol-4-yl)-2-oxopropyl phosphate + H2O (R03457, EC 4.2.1.19). Catalysed by imidazoleglycerol-phosphate dehydratase: hisB (FOZ74_13840).
(7) 3-(Imidazol-4-yl)-2-oxopropyl phosphate <=> L-Histidinol phosphate. L-Histidinol phosphate + 2-Oxoglutarate <=> 3-(Imidazol-4-yl)-2-oxopropyl phosphate + L-Glutamate (R03243, EC 2.6.1.9). Catalysed by histidinol-phosphate aminotransferase: FOZ74_11550, FOZ74_13835.
(8) L-Histidinol phosphate => L-Histidinol. Reaction R03013. No gene is listed for this step.
(9) L-Histidinol => L-Histidinal. L-Histidinol + NAD+ <=> L-Histidinal + NADH + H+ (R03012, EC 1.1.1.23). Catalysed by histidinol dehydrogenase: hisD (FOZ74_01530).
(10) L-Histidinal => L-Histidine. L-Histidinal + H2O + NAD+ <=> L-Histidine + NADH + H+ (R01163, EC 1.1.1.23). Catalysed by histidinol dehydrogenase: hisD.

Histidine degradation, histidine => N-formiminoglutamate => glutamate (module M00045, complete in this genome)
(1) L-Histidine => Urocanate. L-Histidine <=> Urocanate + Ammonia (R01168, EC 4.3.1.3). Catalysed by histidine ammonia-lyase: hutH (FOZ74_06770).
(2) Urocanate => 4-Imidazolone-5-propanoate. 4-Imidazolone-5-propanoate <=> Urocanate + H2O (R02914, EC 4.2.1.49). Catalysed by urocanate hydratase: FOZ74_06775.
(3) 4-Imidazolone-5-propanoate => N-Formimino-L-glutamate. 4-Imidazolone-5-propanoate + H2O <=> N-Formimino-L-glutamate (R02288, EC 3.5.2.7). Catalysed by imidazolonepropionase: FOZ74_06765.
(4) N-Formimino-L-glutamate => N-Formyl-L-glutamate. Reaction R02286. No gene is listed for this step.
(5) N-Formyl-L-glutamate => L-Glutamate. Reaction R00525. No gene is listed for this step.
- Alternative to steps 4-5: N-Formimino-L-glutamate => L-Glutamate. N-Formimino-L-glutamate + H2O <=> L-Glutamate + Formamide (R02285, EC 3.5.3.8). Catalysed by formiminoglutamase: hutG (FOZ74_06810).

Further reactions
- N-Methylhistamine => Methylimidazole acetaldehyde. N-Methylhistamine + H2O + Oxygen <=> Methylimidazole acetaldehyde + Ammonia + Hydrogen peroxide (R04674, EC 1.4.3.4). Catalysed by monoamine oxidase: FOZ74_12580.

Modules complete in this genome
- Histidine biosynthesis, PRPP => histidine (M00026)
- Histidine degradation, histidine => N-formiminoglutamate => glutamate (M00045)
